Glycine, serine and threonine metabolism - Vreelandella sulfidaeris
KEGG pathway hsr00260
Organism: Vreelandella sulfidaeris (Prokaryotes > Bacteria > other Gammaproteobacteria > Vreelandella)
Projected from a reference pathway through KEGG orthologs, so not all of it need apply to this organism.
Class: Metabolism > Amino acid metabolism

## Threonine biosynthesis, aspartate => homoserine => threonine (module M00018, complete in this genome)
Step 1: L-Aspartate => 4-Phospho-L-aspartate. ATP + L-Aspartate <=> ADP + 4-Phospho-L-aspartate (R00480, EC 2.7.2.4). Catalysed by aspartate kinase: HSBAA_10670.
Step 2: 4-Phospho-L-aspartate => L-Aspartate 4-semialdehyde. L-Aspartate 4-semialdehyde + Orthophosphate + NADP+ <=> 4-Phospho-L-aspartate + NADPH + H+ (R02291, EC 1.2.1.11). Catalysed by aspartate-semialdehyde dehydrogenase: HSBAA_37250.
Step 3: L-Aspartate 4-semialdehyde <=> L-Homoserine. L-Homoserine + NAD+ <=> L-Aspartate 4-semialdehyde + NADH + H+ (R01773, EC 1.1.1.3). Catalysed by homoserine dehydrogenase: HSBAA_06440. Alternatively: L-Homoserine + NADP+ <=> L-Aspartate 4-semialdehyde + NADPH + H+ (R01775, EC 1.1.1.3). Catalysed by homoserine dehydrogenase: HSBAA_06440.
Step 4: L-Homoserine => O-Phospho-L-homoserine. ATP + L-Homoserine <=> ADP + O-Phospho-L-homoserine (R01771, EC 2.7.1.39). Catalysed by homoserine kinase type II: thrB (HSBAA_54440).
Step 5: O-Phospho-L-homoserine => L-Threonine. O-Phospho-L-homoserine + H2O <=> L-Threonine + Orthophosphate (R01466, EC 4.2.3.1). Catalysed by threonine synthase: HSBAA_06450.

## Ectoine degradation, ectoine => aspartate (module M00919, complete in this genome)
Step 1: Ectoine => N(alpha)-Acetyl-L-2,4-diaminobutyrate. Ectoine + H2O <=> N(alpha)-Acetyl-L-2,4-diaminobutyrate (R09800, EC 3.5.4.44). Catalysed by ectoine hydrolase: HSBAA_50420.
Step 2: N(alpha)-Acetyl-L-2,4-diaminobutyrate => L-2,4-Diaminobutanoate. N(alpha)-Acetyl-L-2,4-diaminobutyrate + H2O <=> L-2,4-Diaminobutanoate + Acetate (R09801, EC 3.5.1.125). Catalysed by N2-acetyl-L-2,4-diaminobutanoate deacetylase: HSBAA_50400.
Step 3: L-2,4-Diaminobutanoate => L-Aspartate 4-semialdehyde. L-Glutamate + L-Aspartate 4-semialdehyde <=> 2-Oxoglutarate + L-2,4-Diaminobutanoate (R06977, EC 2.6.1.76). Catalysed by L-2,4-diaminobutyrate transaminase: HSBAA_50360.
Step 4: L-Aspartate 4-semialdehyde => L-Aspartate. L-Aspartate 4-semialdehyde + NAD+ + H2O <=> L-Aspartate + NADH + H+ (R09805, EC 1.2.1.-). Catalysed by aspartate-semialdehyde dehydrogenase: HSBAA_50380.

## Glycine cleavage system (module M00621, complete in this genome)
Step 1: Glycine + Lipoylprotein <=> [Protein]-S8-aminomethyldihydrolipoyllysine + CO2 (R03425, EC 1.4.4.2). Catalysed by glycine cleavage system P protein (glycine dehydrogenase): HSBAA_31370.
Step 2: [Protein]-S8-aminomethyldihydrolipoyllysine + Tetrahydrofolate <=> Dihydrolipoylprotein + 5,10-Methylenetetrahydrofolate + Ammonia (R04125, EC 2.1.2.10). Catalysed by glycine cleavage system T protein (aminomethyltransferase): HSBAA_31440.
Step 3: Dihydrolipoylprotein => Lipoylprotein. Dihydrolipoylprotein + NAD+ <=> Lipoylprotein + NADH + H+ (R03815, EC 1.8.1.4). Catalysed by dihydrolipoyl dehydrogenase: lpdG (HSBAA_16860).
Step 4: From the substrate of step 2: Glycine + Tetrahydrofolate => Ammonia + 5,10-Methylenetetrahydrofolate. Glycine + Tetrahydrofolate + NAD+ <=> 5,10-Methylenetetrahydrofolate + Ammonia + CO2 + NADH + H+ (R01221, EC 1.4.1.27). Catalysed by glycine cleavage system P protein (glycine dehydrogenase): HSBAA_31370; dihydrolipoyl dehydrogenase: lpdG; glycine cleavage system T protein (aminomethyltransferase): HSBAA_31440; glycine cleavage system H protein: HSBAA_31400.

## Ectoine biosynthesis, aspartate => ectoine (module M00033, partly present)
Step 1: L-Aspartate => 4-Phospho-L-aspartate. Reaction R00480 (HSBAA_10670), as in step 1 of module M00018.
Step 2: 4-Phospho-L-aspartate => L-Aspartate 4-semialdehyde. Reaction R02291 (HSBAA_37250), as in step 2 of module M00018.
Step 3: L-Aspartate 4-semialdehyde => L-2,4-Diaminobutanoate. Reaction R06977 (HSBAA_50360), as in step 3 of module M00919.
Step 4: L-2,4-Diaminobutanoate => N(gamma)-Acetyldiaminobutyrate. L-2,4-Diaminobutanoate + Acetyl-CoA <=> N(gamma)-Acetyldiaminobutyrate + CoA (R06978, EC 2.3.1.178). Catalysed by L-2,4-diaminobutyric acid acetyltransferase: ectA (HSBAA_32470).
Step 5: N(gamma)-Acetyldiaminobutyrate => Ectoine. N(gamma)-Acetyldiaminobutyrate <=> H2O + Ectoine (R06979, EC 4.2.1.108). Catalysed by L-ectoine synthase: ectC (HSBAA_32510).

## Serine biosynthesis, glycerate-3P => serine (module M00020, partly present)
Step 1: 3-Phospho-D-glycerate <=> 3-Phosphonooxypyruvate. 3-Phospho-D-glycerate + NAD+ <=> 3-Phosphonooxypyruvate + NADH + H+ (R01513, EC 1.1.1.95). Catalysed by D-3-phosphoglycerate dehydrogenase / 2-oxoglutarate reductase: HSBAA_61730.
Step 2: 3-Phosphonooxypyruvate <=> O-Phospho-L-serine. Reaction R04173. No gene is listed for this step.
Step 3: O-Phospho-L-serine => L-Serine. O-Phospho-L-serine + H2O <=> L-Serine + Orthophosphate (R00582, EC 3.1.3.3). Catalysed by phosphoserine phosphatase: HSBAA_23030.

## Further reactions
* Glycine <=> L-Serine. 5,10-Methylenetetrahydrofolate + Glycine + H2O <=> Tetrahydrofolate + L-Serine (R00945, EC 2.1.2.1). Catalysed by glycine hydroxymethyltransferase: HSBAA_19110.
* L-Serine => Pyruvate. L-Serine <=> Pyruvate + Ammonia (R00220, EC 4.3.1.17). Catalysed by L-serine dehydratase: HSBAA_49240.
* Betaine aldehyde => Betaine. Betaine aldehyde + NAD+ + H2O <=> Betaine + NADH + 2 H+ (R02565, EC 1.2.1.8). Catalysed by betaine-aldehyde dehydrogenase: HSBAA_27520, HSBAA_57580.
* Betaine aldehyde => Betaine. Betaine aldehyde + NADP+ + H2O <=> Betaine + NADPH + 2 H+ (R02566, EC 1.2.1.8). Catalysed by betaine-aldehyde dehydrogenase: HSBAA_27520, HSBAA_57580.
* Ectoine => 5-Hydroxyectoine. Ectoine + 2-Oxoglutarate + Oxygen <=> 5-Hydroxyectoine + Succinate + CO2 (R08050, EC 1.14.11.55). Catalysed by ectoine hydroxylase: HSBAA_64280.
* 5-Hydroxyectoine <=> (2S,3S)-2-Acetamido-3-hydroxy-4-aminobutyrate. 5-Hydroxyectoine + H2O <=> (2S,3S)-2-Acetamido-3-hydroxy-4-aminobutyrate (R13638, EC 3.5.4.44). Catalysed by ectoine hydrolase: HSBAA_50420.
* (2S,3S)-2-Acetamido-3-hydroxy-4-aminobutyrate => 4-Amino-L-allothreonine. (2S,3S)-2-Acetamido-3-hydroxy-4-aminobutyrate + H2O <=> 4-Amino-L-allothreonine + Acetate (R13639, EC 3.5.1.125). Catalysed by N2-acetyl-L-2,4-diaminobutanoate deacetylase: HSBAA_50400.
* L-Threonine <=> Glycine. L-Threonine <=> Glycine + Acetaldehyde (R00751, EC 4.1.2.48). Catalysed by threonine aldolase: HSBAA_44090.
* Glycine <=> Glyoxylate. Glycine + 2-Oxoglutarate <=> Glyoxylate + L-Glutamate (R00372, EC 2.6.1.44). Catalysed by alanine-glyoxylate transaminase / serine-glyoxylate transaminase / serine-pyruvate transaminase: HSBAA_52090.
* Glycine <=> L-Allothreonine. L-Allothreonine <=> Glycine + Acetaldehyde (R06171, EC 4.1.2.48). Catalysed by threonine aldolase: HSBAA_44090.
* L-Serine <=> Hydroxypyruvate. L-Serine + Pyruvate <=> Hydroxypyruvate + L-Alanine (R00585, EC 2.6.1.51). Catalysed by alanine-glyoxylate transaminase / serine-glyoxylate transaminase / serine-pyruvate transaminase: HSBAA_52090.
* L-Serine <=> Glycine. L-Serine + Glyoxylate <=> Hydroxypyruvate + Glycine (R00588, EC 2.6.1.45). Catalysed by alanine-glyoxylate transaminase / serine-glyoxylate transaminase / serine-pyruvate transaminase: HSBAA_52090.
* D-Serine <=> Pyruvate. D-Serine <=> Pyruvate + Ammonia (R00221, EC 4.3.1.18). Catalysed by D-serine dehydratase: HSBAA_22480.
* L-Serine => Phosphatidylserine. CDP-diacylglycerol + L-Serine <=> CMP + Phosphatidylserine (R01800, EC 2.7.8.8). Catalysed by CDP-diacylglycerol---serine O-phosphatidyltransferase: HSBAA_55020.
* L-Serine => L-Tryptophan. L-Serine + Indoleglycerol phosphate <=> L-Tryptophan + D-Glyceraldehyde 3-phosphate + H2O (R02722, EC 4.2.1.20). Catalysed by tryptophan synthase alpha chain: HSBAA_45140, HSBAA_37150; tryptophan synthase beta chain: HSBAA_45170.
* D-Glycerate <=> Hydroxypyruvate. D-Glycerate + NAD+ <=> Hydroxypyruvate + NADH + H+ (R01388, EC 1.1.1.81). Catalysed by glyoxylate/hydroxypyruvate reductase: HSBAA_50560.
* D-Glycerate <=> Hydroxypyruvate. D-Glycerate + NADP+ <=> Hydroxypyruvate + NADPH + H+ (R01392, EC 1.1.1.79, 1.1.1.81). Catalysed by glyoxylate/hydroxypyruvate reductase: HSBAA_50560.
* D-Glycerate => 2-Phospho-D-glycerate. D-Glycerate + ATP <=> 2-Phospho-D-glycerate + ADP (R08572, EC 2.7.1.165). Catalysed by glycerate 2-kinase: HSBAA_54140, HSBAA_54150.
* 2-Phospho-D-glycerate <=> 3-Phospho-D-glycerate (R01518, EC 5.4.2.12). Catalysed by 2,3-bisphosphoglycerate-independent phosphoglycerate mutase: HSBAA_00660.

## Modules complete in this genome
* Threonine biosynthesis, aspartate => homoserine => threonine (M00018)
* Glycine cleavage system (M00621)
* Ectoine degradation, ectoine => aspartate (M00919)
